# Utf1
Organism: Mus musculus (translated from human by orthology)
Identifier: Q6J1H4
Protein name: Undifferentiated embryonic cell transcription factor 1

Regulation collected from pathway and interaction resources:
Pou5f1 (POU domain, class 5, transcription factor 1) induces transcription of Utf1 [ExTRI, GEREDB, NTNU.Curated, Pavlidis2021, TFactS; PMID 10409735, 12615074, 15923625]
Sox2 induces transcription of Utf1 [PAZAR, Pavlidis2021, TFactS, DoRothEA confidence D; PMID 10409735, 17324942]
Binding partners, no direction known: Atf2 [HPRD, Lit-BM-17, SPIKE; PMID 9524124]